# Phytohormone action > ethylene > perception and signal transduction > EIN3 transcription factor activity > substrate(EIN3) adaptor of regulatory SCF ubiquitin ligase (EBF)

Organism: Cucumis sativus
Source: MapMan bin assignment (MapMan store resource 536)

Genes assigned to this bin (4):
csav3_2g032070, csav3_3g046430, csav3_2g002930, csav3_1g030250

Identifier: 11.5.2.8.2
Parent bin: Phytohormone action > ethylene > perception and signal transduction > EIN3 transcription factor activity
